Organism: Iodidimonas gelatinilytica. Proteins placed by automatic annotation (unreviewed entries).

Member: thymidylate synthase (EC 2.1.1.45). Genes: thyA (JCM17845_24300, A0A5A7N1B2)
  dUMP + (6R)-5,10-methylene-5,6,7,8-tetrahydrofolate = 7,8-dihydrofolate + dTMP [RHEA:12104]

Pathway: dTTP biosynthesis (pyrimidine metabolism) in Iodidimonas gelatinilytica.
